Cholesterol metabolism in Orycteropus afer afer

Class: Steroid metabolism. Proteins placed by automatic annotation (unreviewed entries).

Member: cholesterol monooxygenase (side-chain-cleaving) (EC 1.14.15.6). Genes: LOC103203885 (A0A8B7AGN3)
  2 reduced [adrenodoxin] + cholesterol + O2 + 2 H(+) = (22R)-hydroxycholesterol + 2 oxidized [adrenodoxin] + H2O [RHEA:34335]
  (20R,22R)-20,22-dihydroxycholesterol + 2 reduced [adrenodoxin] + O2 + 2 H(+) = 4-methylpentanal + pregnenolone + 2 oxidized [adrenodoxin] + 2 H2O [RHEA:34343]
  6 reduced [adrenodoxin] + cholesterol + 3 O2 + 6 H(+) = 4-methylpentanal + pregnenolone + 6 oxidized [adrenodoxin] + 4 H2O [RHEA:35739]
Member: galactosylceramidase (EC 3.2.1.46); glucosylceramidase (EC 3.2.1.45). Genes: GBA (A0A8B7AFD8)
  a beta-D-galactosyl-(1<->1')-N-acylsphing-4-enine + cholesterol = cholesteryl 3-beta-D-galactoside + an N-acylsphing-4-enine [RHEA:70235]
  a beta-D-galactosyl-(1<->1')-N-acylsphing-4-enine + H2O = D-galactose + an N-acylsphing-4-enine [RHEA:14297]
  1-(beta-D-galactosyl)-N-dodecanoylsphing-4-enine + cholesterol = cholesteryl 3-beta-D-galactoside + N-dodecanoylsphing-4-enine [RHEA:70255]
  beta-D-glucosyl-N-(9Z-octadecenoyl)-sphing-4E-enine + cholesterol = N-(9Z-octadecenoyl)-sphing-4-enine + cholesteryl 3-beta-D-glucoside [RHEA:58324]
  a beta-D-glucosyl-(1<->1')-N-acylsphing-4-enine + cholesterol = cholesteryl 3-beta-D-glucoside + an N-acylsphing-4-enine [RHEA:58264]
  a beta-D-glucosyl-(1<->1')-N-acylsphing-4-enine + H2O = an N-acylsphing-4-enine + D-glucose [RHEA:13269]
  cholesteryl 3-beta-D-glucoside + H2O = cholesterol + D-glucose [RHEA:11956]
  a beta-D-xylosyl-(1<->1')-N-acylsphing-4-enine + cholesterol = cholesteryl 3-beta-D-xyloside + an N-acylsphing-4-enine [RHEA:70239]
  beta-D-xylosyl-(1<->1')-N-(9Z-octadecenoyl)-sphing-4-enine + cholesterol = cholesteryl 3-beta-D-xyloside + N-(9Z-octadecenoyl)-sphing-4-enine [RHEA:70251]
  beta-D-glucosyl-(1<->1)-N-octadecanoylsphing-4-enine + cholesterol = cholesteryl 3-beta-D-glucoside + N-octadecanoylsphing-4-enine [RHEA:70311]
  beta-D-glucosyl-N-dodecanoylsphing-4-enine + cholesterol = N-dodecanoylsphing-4-enine + cholesteryl 3-beta-D-glucoside [RHEA:70307]
  beta-D-glucosyl-N-octanoylsphing-4E-enine + cholesterol = N-octanoylsphing-4-enine + cholesteryl 3-beta-D-glucoside [RHEA:70303]
  beta-D-glucosyl-(1<->1')-N-(15Z-tetracosenoyl)-sphing-4-enine + cholesterol = N-(15Z-tetracosenoyl)-sphing-4-enine + cholesteryl 3-beta-D-glucoside [RHEA:70315]
Other members. Genes: STAR (A0A8B6ZGK4)
